L-methionine biosynthesis via salvage pathway in Papaver somniferum

Class: Amino-acid biosynthesis. Proteins placed by automatic annotation (unreviewed entries).

Sub-pathway: L-methionine from S-methyl-5-thio-alpha-D-ribose 1-phosphate
Step 3 of 6: acireductone synthase (EC 3.1.3.77); methylthioribulose 1-phosphate dehydratase (EC 4.2.1.109). Genes: C5167_039485 (A0A4Y7IGE6), C5167_009048 (A0A4Y7JZZ5)
  5-methylsulfanyl-2,3-dioxopentyl phosphate + H2O = 1,2-dihydroxy-5-(methylsulfanyl)pent-1-en-3-one + phosphate [RHEA:21700]
  5-(methylsulfanyl)-D-ribulose 1-phosphate = 5-methylsulfanyl-2,3-dioxopentyl phosphate + H2O [RHEA:15549]
Step 5 of 6: acireductone dioxygenase (Ni(2+)-requiring) (EC 1.13.11.53); acireductone dioxygenase (Fe(2+)-requiring) (EC 1.13.11.54). Genes: C5167_051177 (A0A4Y7KUX1), C5167_043954 (A0A4Y7L8U2)
  1,2-dihydroxy-5-(methylsulfanyl)pent-1-en-3-one + O2 = 3-(methylsulfanyl)propanoate + CO + formate + 2 H(+) [RHEA:14161]
  1,2-dihydroxy-5-(methylsulfanyl)pent-1-en-3-one + O2 = 4-methylsulfanyl-2-oxobutanoate + formate + 2 H(+) [RHEA:24504]
Step 5 of 6: acireductone dioxygenase (Fe(2+)-requiring) (EC 1.13.11.54); acireductone dioxygenase (Ni(2+)-requiring) (EC 1.13.11.53). Genes: C5167_045089 (A0A4Y7LCC1)
  1,2-dihydroxy-5-(methylsulfanyl)pent-1-en-3-one + O2 = 4-methylsulfanyl-2-oxobutanoate + formate + 2 H(+) [RHEA:24504]
  1,2-dihydroxy-5-(methylsulfanyl)pent-1-en-3-one + O2 = 3-(methylsulfanyl)propanoate + CO + formate + 2 H(+) [RHEA:14161]
